A KEGG organism pathway
Organism: Novosphingobium resinovorum (Prokaryotes > Bacteria > Alphaproteobacteria > Novosphingobium)
Projected from a reference pathway through KEGG orthologs, so not all of it need apply to this organism.

[Reactions]
- L-Tyrosine => L-Tyrosyl-tRNA(Tyr). ATP + L-Tyrosine + tRNA(Tyr) <=> AMP + Diphosphate + L-Tyrosyl-tRNA(Tyr) (R02918, EC 6.1.1.1). Catalysed by tyrosyl-tRNA synthetase: BES08_03780.
- L-Alanine => L-Alanyl-tRNA. ATP + L-Alanine + tRNA(Ala) <=> AMP + Diphosphate + L-Alanyl-tRNA (R03038, EC 6.1.1.7). Catalysed by alanyl-tRNA synthetase: BES08_07940.
- L-Arginine => L-Arginyl-tRNA(Arg). ATP + L-Arginine + tRNA(Arg) <=> AMP + Diphosphate + L-Arginyl-tRNA(Arg) (R03646, EC 6.1.1.19). Catalysed by arginyl-tRNA synthetase: BES08_16520.
- L-Asparaginyl-tRNA(Asn) => L-Aspartyl-tRNA(Asn). L-Asparaginyl-tRNA(Asn) + L-Glutamate + Orthophosphate + ADP <=> L-Aspartyl-tRNA(Asn) + L-Glutamine + ATP + H2O (R04212, EC 6.3.5.6). Catalysed by aspartyl-tRNA(Asn)/glutamyl-tRNA(Gln) amidotransferase subunit A: BES08_19310, gatA (BES08_08360), BES08_00610; aspartyl-tRNA(Asn)/glutamyl-tRNA(Gln) amidotransferase subunit B: gatB (BES08_08345); aspartyl-tRNA(Asn)/glutamyl-tRNA(Gln) amidotransferase subunit C: BES08_08365.
- L-Cysteine => L-Cysteinyl-tRNA(Cys). ATP + L-Cysteine + tRNA(Cys) <=> AMP + Diphosphate + L-Cysteinyl-tRNA(Cys) (R03650, EC 6.1.1.16). Catalysed by cysteinyl-tRNA synthetase: BES08_05235.
- Glutaminyl-tRNA => L-Glutamyl-tRNA(Gln). Glutaminyl-tRNA + L-Glutamate + Orthophosphate + ADP <=> L-Glutamyl-tRNA(Gln) + L-Glutamine + ATP + H2O (R03905, EC 6.3.5.7). Catalysed by aspartyl-tRNA(Asn)/glutamyl-tRNA(Gln) amidotransferase subunit A: BES08_19310, gatA, BES08_00610; aspartyl-tRNA(Asn)/glutamyl-tRNA(Gln) amidotransferase subunit B: gatB; aspartyl-tRNA(Asn)/glutamyl-tRNA(Gln) amidotransferase subunit C: BES08_08365.
- Glycine => Glycyl-tRNA(Gly). ATP + Glycine + tRNA(Gly) <=> AMP + Diphosphate + Glycyl-tRNA(Gly) (R03654, EC 6.1.1.14). Catalysed by glycyl-tRNA synthetase alpha chain: BES08_03725; glycyl-tRNA synthetase beta chain: BES08_03730.
- L-Histidine => L-Histidyl-tRNA(His). ATP + L-Histidine + tRNA(His) <=> AMP + Diphosphate + L-Histidyl-tRNA(His) (R03655, EC 6.1.1.21). Catalysed by histidyl-tRNA synthetase: BES08_12610.
- L-Isoleucine => L-Isoleucyl-tRNA(Ile). ATP + L-Isoleucine + tRNA(Ile) <=> AMP + Diphosphate + L-Isoleucyl-tRNA(Ile) (R03656, EC 6.1.1.5). Catalysed by isoleucyl-tRNA synthetase: BES08_13430.
- L-Leucine => L-Leucyl-tRNA. ATP + L-Leucine + tRNA(Leu) <=> AMP + Diphosphate + L-Leucyl-tRNA (R03657, EC 6.1.1.4). Catalysed by leucyl-tRNA synthetase: BES08_13200.
- L-Lysine => L-Lysyl-tRNA. ATP + L-Lysine + tRNA(Lys) <=> AMP + Diphosphate + L-Lysyl-tRNA (R03658, EC 6.1.1.6). Catalysed by lysyl-tRNA synthetase, class I: BES08_02950.
- L-Methionine => L-Methionyl-tRNA. ATP + L-Methionine + tRNA(Met) <=> AMP + Diphosphate + L-Methionyl-tRNA (R03659, EC 6.1.1.10). Catalysed by methionyl-tRNA synthetase: BES08_04205.
- L-Methionyl-tRNA + 10-Formyltetrahydrofolate <=> Tetrahydrofolate + N-Formylmethionyl-tRNA (R03940, EC 2.1.2.9). Catalysed by methionyl-tRNA formyltransferase: BES08_04655.
- L-Phenylalanine => L-Phenylalanyl-tRNA(Phe). ATP + L-Phenylalanine + tRNA(Phe) <=> AMP + Diphosphate + L-Phenylalanyl-tRNA(Phe) (R03660, EC 6.1.1.20). Catalysed by phenylalanyl-tRNA synthetase alpha chain: BES08_15350; phenylalanyl-tRNA synthetase beta chain: BES08_15345.
- L-Proline => L-Prolyl-tRNA(Pro). ATP + L-Proline + tRNA(Pro) <=> AMP + Diphosphate + L-Prolyl-tRNA(Pro) (R03661, EC 6.1.1.15). Catalysed by prolyl-tRNA synthetase: BES08_03955.
- L-Serine => L-Seryl-tRNA(Ser). ATP + L-Serine + tRNA(Ser) <=> AMP + Diphosphate + L-Seryl-tRNA(Ser) (R03662, EC 6.1.1.11). Catalysed by seryl-tRNA synthetase: BES08_08665.
- L-Threonine => L-Threonyl-tRNA(Thr). ATP + L-Threonine + tRNA(Thr) <=> AMP + Diphosphate + L-Threonyl-tRNA(Thr) (R03663, EC 6.1.1.3). Catalysed by threonyl-tRNA synthetase: BES08_12795.
- L-Tryptophan => L-Tryptophanyl-tRNA(Trp). ATP + L-Tryptophan + tRNA(Trp) <=> AMP + Diphosphate + L-Tryptophanyl-tRNA(Trp) (R03664, EC 6.1.1.2). Catalysed by tryptophanyl-tRNA synthetase: BES08_10405.
- L-Valine => L-Valyl-tRNA(Val). ATP + L-Valine + tRNA(Val) <=> AMP + Diphosphate + L-Valyl-tRNA(Val) (R03665, EC 6.1.1.9). Catalysed by valyl-tRNA synthetase: BES08_08445.
- L-Aspartate => L-Aspartyl-tRNA(Asp). tRNA(Asp) + L-Aspartate + ATP <=> L-Aspartyl-tRNA(Asp) + Diphosphate + AMP (R05577, EC 6.1.1.12). Catalysed by aspartyl-tRNA synthetase: BES08_07390.
- L-Glutamate => L-Glutamyl-tRNA(Glu). tRNA(Glu) + L-Glutamate + ATP <=> L-Glutamyl-tRNA(Glu) + Diphosphate + AMP (R05578, EC 6.1.1.17). Catalysed by glutamyl-tRNA synthetase: BES08_11230, BES08_03205.
- L-Serine => L-Seryl-tRNA(Sec). ATP + L-Serine + tRNA(Sec) <=> AMP + Diphosphate + L-Seryl-tRNA(Sec) (R08218, EC 6.1.1.11). Catalysed by seryl-tRNA synthetase: BES08_08665.

[Other genes on the map]
- BES08_14615: tRNA-Ala [K14218]
- BES08_09680: tRNA-Ala [K14218]
- BES08_23780: tRNA-Ala [K14218]
- BES08_01120: tRNA-Ala [K14218]
- BES08_21715: tRNA-Ala [K14218]
- BES08_02240: tRNA-Arg [K14219]
- BES08_03315: tRNA-Arg [K14219]
- BES08_14050: tRNA-Arg [K14219]
- BES08_17540: tRNA-Arg [K14219]
- BES08_02245: tRNA-Arg [K14219]
- BES08_08020: tRNA-Asn [K14220]
- BES08_02535: tRNA-Asn [K14220]
- BES08_02620: tRNA-Asp [K14221]
- BES08_02615: tRNA-Asp [K14221]
- BES08_10375: tRNA-Cys [K14222]
- BES08_14640: tRNA-Gln [K14223]
- BES08_08090: tRNA-Gln [K14223]
- BES08_05360: tRNA-Glu [K14224]
- BES08_05365: tRNA-Glu [K14224]
- BES08_05355: tRNA-Glu [K14224]
- BES08_11140: tRNA-Gly [K14225]
- BES08_14975: tRNA-Gly [K14225]
- BES08_09525: tRNA-Gly [K14225]
- BES08_09535: tRNA-Gly [K14225]
- BES08_01285: tRNA-His [K14226]
- BES08_14610: tRNA-Ile [K14227]
- BES08_21720: tRNA-Ile [K14227]
- BES08_23775: tRNA-Ile [K14227]
- BES08_11340: tRNA-Leu [K14228]
- BES08_16075: tRNA-Leu [K14228]
- BES08_12735: tRNA-Leu [K14228]
- BES08_05420: tRNA-Leu [K14228]
- BES08_08590: tRNA-Leu [K14228]
- BES08_07610: tRNA-Lys [K14229]
- BES08_03630: tRNA-Lys [K14229]
- BES08_03635: tRNA-Lys [K14229]
- BES08_03640: tRNA-Lys [K14229]
- BES08_07360: tRNA-Met [K14230]
- BES08_21700: tRNA-Met [K14230]
- BES08_14630: tRNA-Met [K14230]
- BES08_05625: tRNA-Met [K14230]
- BES08_23795: tRNA-Met [K14230]
- BES08_04805: tRNA-Phe [K14231]
- BES08_05960: tRNA-Pro [K14232]
- BES08_02580: tRNA-Pro [K14232]
- BES08_05580: tRNA-Pro [K14232]
- BES08_16615: tRNA-Ser [K14233]
- BES08_20860: tRNA-Ser [K14233]
- BES08_00030: tRNA-Ser [K14233]
- BES08_04175: tRNA-Ser [K14233]
- BES08_11135: tRNA-Thr [K14234]
- BES08_17035: tRNA-Thr [K14234]
- BES08_13460: tRNA-Thr [K14234]
- BES08_08750: tRNA-Trp [K14235]
- BES08_01175: tRNA-Tyr [K14236]
- BES08_08660: tRNA-Val [K14237]
- BES08_07670: tRNA-Val [K14237]
- BES08_10805: tRNA-Val [K14237]

Name of this pathway: Aminoacyl-tRNA biosynthesis - Novosphingobium resinovorum
KEGG pathway nre00970
Class: Genetic Information Processing > Translation
